Lactobacillus sp. N15.MGS-260 (Tjmoutinho/Lactobacillus): Terpenoid backbone biosynthesis
Organism: Lactobacillus sp.
9 reactions and 4 genes.
The model file names no subsystems; reactions are grouped by the subsystem or pathway that their identifiers have in BiGG, VMH, KEGG or MetaCyc, so a group may be only a fragment of its pathway.

reaction | equation | compartment | EC | gene rule | PMID
rxn04996_c: dimethyallyl diphosphate:NADP+ oxidoreductase | NADPH + H+ + 1-Hydroxy-2-methyl-2-butenyl 4-diphosphate -> H2O + NADP + DMAPP | cytosol | 1.17.1.2 | 1637506_._3_._peg_._1510 | -
rxn01213_c: Dimethylallyl-diphosphate:isopentenyl-diphosphate | Isopentenyldiphosphate + DMAPP <-> PPi + H+ + Geranyldiphosphate | cytosol | 2.5.1.1 | 1637506_._3_._peg_._1324 | -
rxn01466_c: Geranyl-diphosphate:isopentenyl-diphosphate geranyltrans-transferase | Isopentenyldiphosphate + Geranyldiphosphate <-> PPi + H+ + Farnesyldiphosphate | cytosol | 2.5.1.10 | 1637506_._3_._peg_._1324 or 1637506_._3_._peg_._1324 | -
rxn09345_c: Undecaprenyl diphosphate synthase | 8 Isopentenyldiphosphate + Farnesyldiphosphate <-> 8 PPi + 8 H+ + Bactoprenyl diphosphate | cytosol | 2.5.1.31 | 1637506_._3_._peg_._1620 | -
rxn00830_c: Isopentenyl-diphosphate delta3-delta2-isomerase | DMAPP -> Isopentenyldiphosphate | cytosol | 5.3.3.2 | - | -
rxn08352_c: 1-hydroxy-2-methyl-2-(E)-butenyl 4-diphosphate reductase (dmpp) | NADH + H+ + 1-Hydroxy-2-methyl-2-butenyl 4-diphosphate -> H2O + NAD + DMAPP | cytosol | 1.17.1.2 | 1637506_._3_._peg_._1510 | -
rxn01607_c: ATP:(R)-mevalonate 5-phosphotransferase | ATP + Mevalonic acid <-> ADP + H+ + 5-phosphomevalonate | cytosol | 2.7.1.36 | 1637506_._3_._peg_._534 | -
rxn08756_c: isopentenyl-diphosphate:NAD+ oxidoreductase | NADH + H+ + 1-Hydroxy-2-methyl-2-butenyl 4-diphosphate -> H2O + NAD + Isopentenyldiphosphate | cytosol | 1.17.1.2 | 1637506_._3_._peg_._1510 | -
rxn04113_c: isopentenyl-diphosphate:NAD(P)+ oxidoreductase | NADPH + H+ + 1-Hydroxy-2-methyl-2-butenyl 4-diphosphate -> H2O + NADP + Isopentenyldiphosphate | cytosol | 1.17.1.2 | 1637506_._3_._peg_._1510 | -

Genes: 1637506_._3_._peg_._1510, 1637506_._3_._peg_._534, 1637506_._3_._peg_._1324, 1637506_._3_._peg_._1620